One subsystem of EMBL GEMs Thalassotalea crassostreae LPB0090, a genome-scale metabolic model of Thalassotalea crassostreae LPB0090: 4 reactions and 2 genes.
The model file names no subsystems; reactions are grouped by the subsystem or pathway that their identifiers have in BiGG, VMH, KEGG or MetaCyc, so a group may be only a fragment of its pathway.

- ATP + Deamino-NAD+ + L-Glutamine + H2O → AMP + L-Glutamate + H+ + NAD+ + Diphosphate in the cytosol. Nicotinate-mononucleotide adenylyltransferase (EC 6.3.5.1), encoded by WP_068545782.1.
- H2O + NMN → Phosphate + N Ribosylnicotinamide C11H15N2O5 in the cytosol. Nicotinamide ribonucleotide phosphohydrolase (EC 3.1.3.5), encoded by WP_068545534.1.
- H+ + Nicotinate + Alpha-D-Ribose 1-phosphate → Phosphate + Nicotinate D-ribonucleoside in the cytosol. Nucleotide phosphatase (EC 2.4.2.1), no gene assigned.
- ATP + Nicotinate D-ribonucleoside → ADP + H+ + Nicotinate D-ribonucleotide in the cytosol. Nicotinate D-ribonucleotide synthase (ATP) (EC 2.7.1.173), encoded by WP_068545534.1.

Subsystem: NAD Metabolism